Teichoic acid biosynthesis - Massilia forsythiae
KEGG pathway mfy00552
Organism: Massilia forsythiae (Prokaryotes > Bacteria > Betaproteobacteria > Massilia)
Projected from a reference pathway through KEGG orthologs, so not all of it need apply to this organism.
Only part of this genome's gene assignments is listed here.
Class: Metabolism > Glycan biosynthesis and metabolism

Teichoic acids (TAs) are a class of cell surface glycopolymers found in the cell wall of Gram-positive bacteria. They are anionic polymers consisting of glycerol phosphate (GroP) or ribitol phosphate (RboP) repeat units linked by phosphodiester bonds. There are two types of teichoic acids: wall teichoic acid (WTA), which is attached to peptidoglycan by a disaccharide linkage unit, and lipoteichoic acid (LTA), which is attached to the plasma membrane by the Glc-DAG anchor. The repat units of both WTA and LTA may further be modified by glycosyl residues and/or D-alanine esters, generating structural variations.

## Reactions
- di-trans,poly-cis-Undecaprenyl diphosphate => di-trans,poly-cis-Undecaprenyl phosphate. di-trans,poly-cis-Undecaprenyl diphosphate + H2O <=> di-trans,poly-cis-Undecaprenyl phosphate + Orthophosphate (R05627, EC 3.6.1.27). Catalysed by undecaprenyl-diphosphatase: HH212_10450.
- N-Acetyl-alpha-D-glucosaminyl-diphospho-ditrans,octacis-undecaprenol + UDP-N-acetyl-D-mannosamine => N-Acetyl-beta-D-mannosaminyl-(1->4)-N-acetyl-alpha-D-glucosaminyl-diphospho-ditrans,octacis-undecaprenol. UDP-N-acetyl-D-mannosamine + N-Acetyl-alpha-D-glucosaminyl-diphospho-ditrans,octacis-undecaprenol <=> N-Acetyl-beta-D-mannosaminyl-(1->4)-N-acetyl-alpha-D-glucosaminyl-diphospho-ditrans,octacis-undecaprenol + UDP (R06129, EC 2.4.1.187). Catalysed by N-acetylglucosaminyldiphosphoundecaprenol N-acetyl-beta-D-mannosaminyltransferase: HH212_00910.
